UDP-alpha-D-glucuronate biosynthesis in Caulobacter vibrioides NA1000

Class: Nucleotide-sugar biosynthesis. Proteins placed by automatic annotation (unreviewed entries).

Sub-pathway: UDP-alpha-D-glucuronate from UDP-alpha-D-glucose
Step 1 of 1: UDP-glucose 6-dehydrogenase (EC 1.1.1.22). Genes: CCNA_02464 (A0A0H3C951), CCNA_02465 (A0A0H3C9U8)
  UDP-alpha-D-glucose + 2 NAD(+) + H2O = UDP-alpha-D-glucuronate + 2 NADH + 3 H(+) [RHEA:23596]
